Organism: Rattus norvegicus (translated from human by orthology)

Regulation collected from pathway and interaction resources:
1. Signalling regulators without a cited paper, each acts on [this gene product]: Atr [iPTMnet]
2. A0A0G2JSI8 regulates transcription of [this gene product] [HTRIdb; PMID 20610535]
3. Binding partners, no direction known: A6HUY7 [HPRD, SPIKE; PMID 16713569]; Ppp2r1a [HINT, MPPI, SPIKE; PMID 10629059, 17055435, 26496610, 28330616, 33961781, 16713569]; [this gene product] [HINT, HPRD; PMID 23752926, 8392071]; Rbl1 [HPRD, SPIKE; PMID 9927208, 16713569]

Target: Ppp2r3a
Identifier: A0A0G2K6D1